Phenylacetate degradation in Ruminococcus flavefaciens 007c

Class: Aromatic compound metabolism. Proteins placed by automatic annotation (unreviewed entries).

Member: phenylacetate--CoA ligase (EC 6.2.1.30). Genes: RF007C_04160 (W7V121)
  2-phenylacetate + ATP + CoA = phenylacetyl-CoA + AMP + diphosphate [RHEA:20956]
